Organism: Cenarchaeum symbiosum A, genome GCA_000200715.1 (Nitrososphaerota); 4 of 9 orthologous groups of one pathway present.

- NadA, Quinolinate synthase (COG0379; EC 2.5.1.72): CENSYa_0960 (ABK77592.1, 317 aa)
  iminosuccinate + dihydroxyacetone phosphate = quinolinate + phosphate + 2 H2O + H(+)
- NadC, Nicotinate-nucleotide pyrophosphorylase (COG0157; EC 2.4.2.19): CENSYa_0961 (ABK77593.1, 271 aa)
  nicotinate beta-D-ribonucleotide + CO2 + diphosphate = quinolinate + 5-phospho-alpha-D-ribose 1-diphosphate + 2 H(+)
- NadE, NAD+ synthase (COG0171; EC 6.3.1.5): CENSYa_1345 (ABK77968.1, 271 aa)
  deamido-NAD(+) + NH4(+) + ATP = AMP + diphosphate + NAD(+) + H(+)
- NadR, Nicotinamide mononucleotide adenylyltransferase (COG1056; EC 2.7.7.1): CENSYa_1386 (ABK78009.1, 176 aa), CENSYa_1550 (ABK78172.1, 111 aa), CENSYa_1551 (ABK78173.1, 54 aa)
  beta-nicotinamide D-ribonucleotide + ATP + H(+) = diphosphate + NAD(+)
Not found in this genome: NadB (COG0029), PncB (COG1488), NadD (COG1057), PncC (COG1546), NadR3 (COG3172)

Pathway or system: NAD biosynthesis.
